Sulfur relay system - Candidatus Bandiella euplotis
KEGG pathway bwf04122
Organism: Candidatus Bandiella euplotis (Prokaryotes > Bacteria > Alphaproteobacteria > Bandiella)
Projected from a reference pathway through KEGG orthologs, so not all of it need apply to this organism.
Only part of this genome's gene assignments is listed here.
Class: Genetic Information Processing > Folding, sorting and degradation

Genes
Bandiella_01190: tRNA-specific 2-thiouridylase MnmA [K00566; EC 2.8.1.13]
Bandiella_00814: Cysteine desulfurase [K04487; EC 2.8.1.7]
